Organism: Giardia muris. Proteins placed by automatic annotation (unreviewed entries).

Other members. Genes: GMRT_14900 (A0A4Z1STP3)

Pathway: S-adenosyl-L-methionine biosynthesis (amino-acid biosynthesis) in Giardia muris.
